UDP-N-acetyl-alpha-D-glucosamine biosynthesis in Fusobacterium equinum

Class: Nucleotide-sugar biosynthesis. Proteins placed by automatic annotation (unreviewed entries).

Sub-pathway: UDP-N-acetyl-alpha-D-glucosamine from N-acetyl-alpha-D-glucosamine 1-phosphate
Step 1 of 1: UDP-N-acetylglucosamine diphosphorylase (EC 2.7.7.23); glucosamine-1-phosphate N-acetyltransferase (EC 2.3.1.157). Genes: glmU (HMPREF3206_00808, A0A133NFF9)
  N-acetyl-alpha-D-glucosamine 1-phosphate + UTP + H(+) = UDP-N-acetyl-alpha-D-glucosamine + diphosphate [RHEA:13509]
  alpha-D-glucosamine 1-phosphate + acetyl-CoA = N-acetyl-alpha-D-glucosamine 1-phosphate + CoA + H(+) [RHEA:13725]
